Organism: Candidatus Accumulibacter regalis. Proteins placed by automatic annotation (unreviewed entries).

Sub-pathway: menaquinol from 1,4-dihydroxy-2-naphthoate
Step 1 of 2: 1,4-dihydroxy-2-naphthoate polyprenyltransferase (EC 2.5.1.74). Genes: menA (AW11_03204, A0A011R5L5)
  an all-trans-polyprenyl diphosphate + 1,4-dihydroxy-2-naphthoate + H(+) = a 2-demethylmenaquinol + CO2 + diphosphate [RHEA:26478]
Step 2 of 2: demethylmenaquinone methyltransferase (EC 2.1.1.163); 2-methoxy-6-polyprenyl-1,4-benzoquinol methylase (EC 2.1.1.201). Genes: ubiE (AW11_00029, A0A011QQ32)
  a 2-demethylmenaquinol + S-adenosyl-L-methionine = a menaquinol + S-adenosyl-L-homocysteine + H(+) [RHEA:42640]
  a 2-methoxy-6-(all-trans-polyprenyl)benzene-1,4-diol + S-adenosyl-L-methionine = a 5-methoxy-2-methyl-3-(all-trans-polyprenyl)benzene-1,4-diol + S-adenosyl-L-homocysteine + H(+) [RHEA:28286]

Not placed at a step:
Member: o-succinylbenzoate synthase (EC 4.2.1.113). Genes: menC (AW11_01103, A0A011RFS2)
  (1R,6R)-6-hydroxy-2-succinyl-cyclohexa-2,4-diene-1-carboxylate = 2-succinylbenzoate + H2O [RHEA:10196]
Member: 1,4-dihydroxy-2-naphthoyl-CoA synthase (EC 4.1.3.36). Genes: menB (AW11_01102, A0A011P566)
  2-succinylbenzoyl-CoA + H(+) = 1,4-dihydroxy-2-naphthoyl-CoA + H2O [RHEA:26562]

Pathway: menaquinone biosynthesis (quinol/quinone metabolism) in Candidatus Accumulibacter regalis.
